Organism: Vanilla planifolia
Source: MapMan bin assignment (PLAZA 5.0)

Genes assigned to this bin (2):
- HPP92_001002
- HPP92_000976

MapMan bin: Protein biosynthesis > ribosome biogenesis > small ribosomal subunit (SSU) > SSU proteome > component RPS18
Identifier: 17.1.3.1.20
Parent bin: Protein biosynthesis > ribosome biogenesis > small ribosomal subunit (SSU) > SSU proteome
